Glycolysis in Daphnia longispina

Class: Carbohydrate degradation. Proteins placed by automatic annotation (unreviewed entries).

Sub-pathway: D-glyceraldehyde 3-phosphate from glycerone phosphate
Step 1 of 1: triose-phosphate isomerase (EC 5.3.1.1). Genes: EOG090X0BSC (A0A4Y7M4D2)
  D-glyceraldehyde 3-phosphate = dihydroxyacetone phosphate [RHEA:18585]
